Pathway: Phosphonate and phosphinate metabolism - Pseudomonas monteilii SB3078
KEGG pathway pmon00440
Organism: Pseudomonas monteilii SB3078 (Prokaryotes > Bacteria > other Gammaproteobacteria > Pseudomonas)
The steps and any description are KEGG's general ones. This genome's genes are matched to them by orthology.
Class: Metabolism > Metabolism of other amino acids

Reactions:
  Phosphonoacetaldehyde => Acetaldehyde. Phosphonoacetaldehyde + H2O <=> Acetaldehyde + Orthophosphate (R00747, EC 3.11.1.1). Catalysed by phosphonoacetaldehyde hydrolase: X969_06930.
  2-Aminoethylphosphonate => Phosphonoacetaldehyde. 2-Aminoethylphosphonate + Pyruvate <=> Phosphonoacetaldehyde + L-Alanine (R04152, EC 2.6.1.37). Catalysed by 2-aminoethylphosphonate-pyruvate transaminase: X969_06935.
  (2-Amino-1-hydroxyethyl)phosphonate => Glycine. (2-Amino-1-hydroxyethyl)phosphonate + Oxygen <=> Glycine + Orthophosphate (R10722, EC 1.13.11.78). Catalysed by 2-amino-1-hydroxyethylphosphonate dioxygenase (glycine-forming): X969_24605.
